# Lipid metabolism > glycerolipid biosynthesis > phosphatidate > endoplasmic reticulum phosphatidate biosynthesis

Organism: Oropetium thomaeum
Source: MapMan bin assignment (PLAZA 5.0)

Lipid metabolism > glycerolipid biosynthesis > phosphatidate > endoplasmic reticulum phosphatidate biosynthesis > NAD-dependent glycerol-3-phosphate dehydrogenase (4):
Ot_Chr2_gn33232, Ot_Chr3_g09917, Ot_Chr3_gn34359, Ot_Chr5_gn36125

Lipid metabolism > glycerolipid biosynthesis > phosphatidate > endoplasmic reticulum phosphatidate biosynthesis > glycerol-3-phosphate acyltransferase (GPAT4-8) (4):
Ot_Chr1_gn30685, Ot_Chr3_g12829, Ot_Chr4_g07483, Ot_Chr5_g04896

Lipid metabolism > glycerolipid biosynthesis > phosphatidate > endoplasmic reticulum phosphatidate biosynthesis > glycerol-3-phosphate acyltransferase (GPAT9) (1):
Ot_Chr7_g13527

Lipid metabolism > glycerolipid biosynthesis > phosphatidate > endoplasmic reticulum phosphatidate biosynthesis > lysophosphatidate acyltransferase (LPAT) (3):
Ot_Chr3_g12724, Ot_Chr3_g27261, Ot_Chr5_g03464

Identifier: 5.2.1.2
Parent bin: Lipid metabolism > glycerolipid biosynthesis > phosphatidate
Child terms with annotated genes: Lipid metabolism > glycerolipid biosynthesis > phosphatidate > endoplasmic reticulum phosphatidate biosynthesis > NAD-dependent glycerol-3-phosphate dehydrogenase (4); Lipid metabolism > glycerolipid biosynthesis > phosphatidate > endoplasmic reticulum phosphatidate biosynthesis > glycerol-3-phosphate acyltransferase (GPAT4-8) (4); Lipid metabolism > glycerolipid biosynthesis > phosphatidate > endoplasmic reticulum phosphatidate biosynthesis > glycerol-3-phosphate acyltransferase (GPAT9) (1); Lipid metabolism > glycerolipid biosynthesis > phosphatidate > endoplasmic reticulum phosphatidate biosynthesis > lysophosphatidate acyltransferase (LPAT) (3)
